A KEGG organism pathway
Organism: Delftia sp. Cs1-4 (Prokaryotes > Bacteria > Betaproteobacteria > Delftia)
Genes are placed on KEGG's reference pathway by orthology. The organism may not use every step.

Interactions and regulation (reference wiring, genes placed by orthology)
  Key: -> activation, -| inhibition, => induced expression, =| repressed expression, --- binding, -+- dissociation, ..> indirect effect, -/- lost interaction, ... state change.
  DelCs14_0422 [ptsI] -> DelCs14_0421 [ptsH] (phosphorylation)
  DelCs14_0421 [ptsH] -> DelCs14_0420 [manXa] (phosphorylation)
  DelCs14_0420 [manXa] is linked to D-Mannose 6-phosphate (relation type not given)
  DelCs14_0422 [ptsI] -> DelCs14_4012 [fruB]/DelCs14_0421 [ptsH] (phosphorylation)
  DelCs14_4012 [fruB]/DelCs14_0421 [ptsH] -> DelCs14_4010 [fruA] (phosphorylation)
  D-Mannose is linked to DelCs14_0420 [manXa] (relation type not given)
  DelCs14_4011 [fruK] is linked to beta-D-Fructose 1,6-bisphosphate (relation type not given)
  Nitrogen is linked to DelCs14_5521 [ptsN] (relation type not given)

Genes
  DelCs14_0422: phosphoenolpyruvate-protein phosphotransferase [K08483; EC 2.7.3.9]
  DelCs14_0421: Phosphotransferase system, phosphocarrier protein HPr [K02784]
  DelCs14_0420: PTS system fructose subfamily IIA component [K02793; EC 2.7.1.191]
  DelCs14_4012: phosphoenolpyruvate-protein phosphotransferase [K23993; EC 2.7.3.9, 2.7.1.202]
  DelCs14_4010: PTS system, fructose subfamily, IIC subunit [K02770; EC 2.7.1.202]
  DelCs14_4011: 1-phosphofructokinase [K00882; EC 2.7.1.56]
  DelCs14_5521: putative PTS IIA-like nitrogen-regulatory protein PtsN [K02806; EC 2.7.1.-]

The pathway described above: Phosphotransferase system (PTS) - Delftia sp. Cs1-4
KEGG pathway del02060
Class: Environmental Information Processing > Membrane transport
